Organism: Thermobaculum terrenum ATCC BAA-798, genome GCF_000025005.1 (Chloroflexota); 7 of 9 orthologous groups of one pathway present.

- NadB, Aspartate oxidase (COG0029; EC 1.4.3.16): TTER_RS07880 (WP_012875490.1, 515 aa)
- NadA, Quinolinate synthase (COG0379; EC 2.5.1.72): TTER_RS07870 (WP_012875488.1, 317 aa)
- NadC, Nicotinate-nucleotide pyrophosphorylase (COG0157; EC 2.4.2.19): TTER_RS07875 (WP_012875489.1, 287 aa)
- PncB, Nicotinate phosphoribosyltransferase (COG1488; EC 6.3.4.21): TTER_RS05385 (WP_012875014.1, 454 aa), TTER_RS06730 (WP_012875267.1, 462 aa)
- NadD, Nicotinate mononucleotide adenylyltransferase (COG1057; EC 2.7.7.18): TTER_RS05420 (WP_012875016.1, 206 aa)
- NadE, NAD+ synthase (COG0171; EC 6.3.1.5): TTER_RS05015 (WP_012874943.1, 246 aa)
- PncC, Nicotinamide mononucleotide deamidase (COG1546; EC 3.5.1.42): TTER_RS15190 (WP_012874012.1, 163 aa)
Not found in this genome: NadR (COG1056), NadR3 (COG3172)

Pathway or system: NAD biosynthesis.
